CMP-3-deoxy-D-manno-octulosonate biosynthesis in Salegentibacter echinorum

Class: Nucleotide-sugar biosynthesis. Proteins placed by automatic annotation (unreviewed entries).

Sub-pathway: CMP-3-deoxy-D-manno-octulosonate from 3-deoxy-D-manno-octulosonate and CTP
Step 1 of 1: 3-deoxy-manno-octulosonate cytidylyltransferase (EC 2.7.7.38). Genes: kdsB (SAMN05444483_101638, A0A1M5CRI7)
  3-deoxy-alpha-D-manno-oct-2-ulosonate + CTP = CMP-3-deoxy-beta-D-manno-octulosonate + diphosphate [RHEA:23448]
